KBase model GCF_000217715.1: Lysine biosynthesis
Organism: Halopiger xanaduensis SH-6
6 reactions and 2 genes.
The model file names no subsystems; reactions are grouped by the subsystem or pathway that their identifiers have in BiGG, VMH, KEGG or MetaCyc, so a group may be only a fragment of its pathway.

- L-2-Amino-6-oxopimelate => H2O + H+ + tetrahydrodipicolinate in the cytosol. rxn03012 (EC 3.5.99.-), no gene assigned.
- H+ + meso-2,6-Diaminopimelate => CO2 + L-Lysine in the cytosol. meso-2,6-diaminoheptanedioate carboxy-lyase (L-lysine-forming) (EC 4.1.1.20), encoded by lysA.
- CoA + N-Succinyl-L-2-amino-6-oxopimelate => H2O + Succinyl-CoA + tetrahydrodipicolinate in the cytosol. Succinyl-CoA:2,3,4,5-tetrahydropyridine-2,6-dicarboxylate N-succinyltransferase (EC 2.3.1.117), encoded by HALXA_RS14615.
- NADPH + H+ + Dihydrodipicolinate => NADP + tetrahydrodipicolinate in the cytosol. 2,3,4,5-Tetrahydrodipicolinate:NADP+ oxidoreductase (EC 1.3.1.26), no gene assigned.
- ATP + meso-2,6-Diaminopimelate + UDP-N-acetylmuramoyl-L-alanyl-D-glutamate => ADP + Phosphate + H+ + UDP-N-acetylmuramoyl-L-alanyl-D-gamma-glutamyl-meso-2-6-diaminopimelate in the cytosol. UDP-N-acetylmuramoyl-L-alanyl-D-glutamate:(L)-meso-2,6-diaminoheptanedioate gamma-ligase (ADP-forming) (EC 6.3.2.13), no gene assigned.
- ATP + Ala-Ala + UDP-N-acetylmuramoyl-L-alanyl-D-gamma-glutamyl-meso-2-6-diaminopimelate => ADP + Phosphate + H+ + UDP-N-acetylmuramoyl-L-alanyl-D-glutamyl-6-carboxy-L-lysyl-D-alanyl- D-alanine in the cytosol. UDP-N-acetylmuramoyl-L-alanyl-D-glutamyl-meso-2,6-diaminoheptanedioate:D-alanyl-D-alanine ligase(ADP-forming) (EC 6.3.2.10, 6.3.2.15), no gene assigned.